EMBL GEMs Streptococcus himalayensis HTS2: genome-scale metabolic model of Streptococcus himalayensis HTS2
Built automatically with CarveMe from the RefSeq genome (Machado et al. 2018, PMID 30192979).

The model has 1100 reactions, 833 metabolites and 436 genes. Metabolites by compartment: cytosol 592, extracellular space 130, periplasm 111.
The model file names no subsystems; reactions are grouped by the subsystem or pathway that their identifiers have in BiGG, VMH, KEGG or MetaCyc, so a group may be only a fragment of its pathway.

Subsystems (reactions, genes):
- Exchange and demand reactions: 134, 0
- Cell Envelope Biosynthesis: 99, 35
- Glycerophospholipid metabolism: 97, 8
- Nucleotide Salvage Pathway: 84, 36
- Cofactor and Prosthetic Group Biosynthesis: 78, 53
- Transport: 77, 66
- Transport, Inner Membrane: 74, 22
- Alternate Carbon Metabolism: 56, 42
- Transport, extracellular: 28, 10
- Transport, Outer Membrane Porin: 24, 1
- Methionine Metabolism: 24, 12
- Purine and Pyrimidine Biosynthesis: 22, 22
- Glycolysis / Gluconeogenesis: 18, 24
- Inorganic Ion Transport and Metabolism: 17, 6
- Valine, leucine, and isoleucine metabolism: 14, 10
- Threonine and Lysine Metabolism: 13, 12
- Tyrosine, Tryptophan, and Phenylalanine Metabolism: 13, 10
- Cysteine Metabolism: 11, 7
- Arginine and proline metabolism: 11, 9
- Folate Metabolism: 11, 6
- Nucleotides and nucleic acids: 10, 3
- Reactions with no subsystem: 10, 7
- Glycine and Serine Metabolism: 10, 12
- Pyruvate metabolism: 9, 9
- Oxidative Phosphorylation: 9, 8
- Amino acids and related molecules: 8, 5
- Pentose phosphate pathway: 8, 7
- Transport, Outer Membrane: 7, 1
- Membrane Lipid Metabolism: 7, 8
- Galactose metabolism: 6, 5
- Alanine and Aspartate Metabolism: 6, 6
- Carbohydrates and related molecules: 6, 3
- Sterol Biosynthesis: 6, 3
- Aromatic Compound degradation: 5, 1
- Pyrimidine metabolism: 5, 4
- NAD Metabolism: 5, 4
- Methylglyoxal Metabolism: 4, 3
- Lipopolysaccharide Biosynthesis / Recycling: 4, 0
- Nucleotide Metabolism: 3, 3
- Glycine, serine and threonine metabolism: 3, 0
- Butanoate metabolism: 3, 2
- Nitrogen metabolism: 3, 1
- Folate biosynthesis: 3, 0
- Fatty Acid Metabolism: 3, 0
- Coenzymes and prosthetic groups: 3, 2
- Glycerolipid metabolism: 2, 3
- ATP-driven transport: 2, 8
- Starch and sucrose metabolism: 2, 2
- Polyprenyl Metabolism: 2, 1
- Glutamate metabolism: 2, 2
- Biomass and maintenance functions: 2, 3
- Sulfur metabolism: 2, 0
- Anaplerotic Reactions: 2, 2
- Glycine, serine, alanine, and threonine metabolism: 2, 2
- Carbohydrate Metabolism: 1, 1
- Murein Biosynthesis: 1, 0
- Alternate Carbon, Butanediol Metabolism: 1, 0
- Pyruvate Met: 1, 1
- Nucleotides: 1, 1
- Thiamine metabolism: 1, 0
- Purine metabolism (De novo): 1, 2
- Redox Metabolism: 1, 1
- Cellulose Metabolism: 1, 0
- Membrane bioenergetics: 1, 0
- Other Amino Acid Metabolism: 1, 1
- Fructose and mannose metabolism: 1, 1
- Energy Metabolism: 1, 0
- Glyoxylate Metabolism: 1, 1
- Glyoxylate and dicarboxylate metabolism: 1, 1
- Wood Ljungadhl Pathway: 1, 0
- Nicotinate and nicotinamide metabolism: 1, 1
- Purine metabolism: 1, 1
- Amino Acid Metabolism: 1, 0
- Histidine metabolism: 1, 1
- Starch metabolism: 1, 1
- Pyridoxine Metabolism: 1, 0
- Raffinose Metabolism: 1, 3
- Alternate Carbon source: 1, 1
- Oxidoreduction of electron transfer metabolites: 1, 1
- Citric Acid Cycle: 1, 0
- Lipopolysaccharide biosynthesis: 1, 1
- Cofactor and Prosthetic Group Metabolism: 1, 2
- Nucleotide interconversion: 1, 0
- Tryptophan metabolism: 1, 1
- Aminosugar metabolism: 1, 1

Biomass reaction Biomass reaction: 0.000215957 10-Formyltetrahydrofolate + 0.497466 L-Alanine + 0.000215957 S-Adenosyl-L-methionine + 0.286451 L-Arginine + 0.233442 L-Asparagine + 0.233442 L-Aspartate + 52.4155 ATP + 0.00504062 Calcium + 0.00504062 Chloride + 0.000557809 Coenzyme A + 9.68419e-05 Co2+ + 0.129292 CTP + 0.000686609 Cu2+ + 0.0886878 L-Cysteine + 0.0253397 DATP + 0.0261638 DCTP + 0.0261638 DGTP + 0.0253397 DTTP + 0.000215957 Flavin adenine dinucleotide oxidized + 0.00650293 Fe2+ + 0.00756142 Fe3+ + 0.254849 L-Glutamine + 0.254849 L-Glutamate + 0.59329 Glycine + 0.208303 GTP + 47.0666 H2O + 0.0917461 L-Histidine + 0.281354 L-Isoleucine + 0.189029 Potassium + 0.436303 L-Leucine + 0.332324 L-Lysine + 0.148832 L-Methionine + 0.00840103 Magnesium + 0.000215957 5,10-Methylenetetrahydrofolate + 0.000669178 Mn2+ + 9.68419e-05 Menaquinol 8 + 0.00177318 Nicotinamide adenine dinucleotide + 0.000432883 Nicotinamide adenine dinucleotide phosphate + 0.179414 L-Phenylalanine + 0.214074 L-Proline + 0.000215957 Pyridoxal 5'-phosphate + 0.000215957 Riboflavin + 0.208977 L-Serine + 0.004201 Sulfate + 0.000215957 5,6,7,8-Tetrahydrofolate + 0.000215957 Thiamine diphosphate + 0.245675 L-Threonine + 0.0550478 L-Tryptophan + 0.133541 L-Tyrosine + 0.0968419 Undecaprenyl-diphospho-N-acetylmuramoyl-(N-acetylglucosamine)-L-ala-D-glu-meso-2,6-diaminopimeloyl-D-ala-D-ala + 0.139553 UTP + 0.409798 L-Valine + 0.000330231 Zinc => 52.2462 ADP + 52.2462 H+ + 52.242 Phosphate + 0.749462 Diphosphate